MapMan bin: Solute transport > primary active transport > P-type ATPase superfamily > P4 family > phospholipid flippase complex
Species: Tripterygium wilfordii
Database: MapMan bin assignment (PLAZA 5.0)
Identifier: 24.1.2.4.1
Parent bin: Solute transport > primary active transport > P-type ATPase superfamily > P4 family
Child terms with annotated genes: Solute transport > primary active transport > P-type ATPase superfamily > P4 family > phospholipid flippase complex > P4-type ATPase component ALA (14); Solute transport > primary active transport > P-type ATPase superfamily > P4 family > phospholipid flippase complex > regulatory component ALIS (5)

Solute transport > primary active transport > P-type ATPase superfamily > P4 family > phospholipid flippase complex > P4-type ATPase component ALA (14):
TWI12G0751, TWI79G1364, TWI53G0402, TWI09G1234, TWI38G0093, TWI79G0497, TWI59G1209, TWI31G0097, TWI31G1333, TWI75G0944, TWI18G0625, TWI31G1494, TWI81G0074, TWI79G0991

Solute transport > primary active transport > P-type ATPase superfamily > P4 family > phospholipid flippase complex > regulatory component ALIS (5):
TWI73G1252 TWI59G0776 TWI74G0591 TWI38G0475 TWI77G0655
